modelHpoBIGG (hanpo-GEM): Reactions with no subsystem (part 14 of 19)
Organism: Ogataea polymorpha
2471 reactions and 360 genes.

1730. TAG (1-16:1, 2-18:1, 3-18:0) transport, ER membrane-lipid particle (r_3707)
   triglyceride (1-16:1, 2-18:1, 3-18:0) [endoplasmic reticulum membrane] ⇌ triglyceride (1-16:1, 2-18:1, 3-18:0) [lipid particle]
   Note: Modeling reaction required for intercellular transport, gene unknown

1731. TAG (1-16:1, 2-18:1, 3-18:1) transport, ER membrane-lipid particle (r_3708)
   triglyceride (1-16:1, 2-18:1, 3-18:1) [endoplasmic reticulum membrane] ⇌ triglyceride (1-16:1, 2-18:1, 3-18:1) [lipid particle]
   Note: Modeling reaction required for intercellular transport, gene unknown

1732. TAG (1-18:0, 2-18:1, 3-16:0) transport, ER membrane-lipid particle (r_3709)
   triglyceride (1-18:0, 2-18:1, 3-16:0) [endoplasmic reticulum membrane] ⇌ triglyceride (1-18:0, 2-18:1, 3-16:0) [lipid particle]
   Note: Modeling reaction required for intercellular transport, gene unknown

1733. TAG (1-18:0, 2-18:1, 3-16:1) transport, ER membrane-lipid particle (r_3710)
   triglyceride (1-18:0, 2-18:1, 3-16:1) [endoplasmic reticulum membrane] ⇌ triglyceride (1-18:0, 2-18:1, 3-16:1) [lipid particle]
   Note: Modeling reaction required for intercellular transport, gene unknown

1734. TAG (1-18:0, 2-18:1, 3-18:0) transport, ER membrane-lipid particle (r_3711)
   triglyceride (1-18:0, 2-18:1, 3-18:0) [endoplasmic reticulum membrane] ⇌ triglyceride (1-18:0, 2-18:1, 3-18:0) [lipid particle]
   Note: Modeling reaction required for intercellular transport, gene unknown

1735. TAG (1-18:0, 2-18:1, 3-18:1) transport, ER membrane-lipid particle (r_3712)
   triglyceride (1-18:0, 2-18:1, 3-18:1) [endoplasmic reticulum membrane] ⇌ triglyceride (1-18:0, 2-18:1, 3-18:1) [lipid particle]
   Note: Modeling reaction required for intercellular transport, gene unknown

1736. TAG (1-18:1, 2-18:1, 3-16:0) transport, ER membrane-lipid particle (r_3713)
   triglyceride (1-18:1, 2-18:1, 3-16:0) [endoplasmic reticulum membrane] ⇌ triglyceride (1-18:1, 2-18:1, 3-16:0) [lipid particle]
   Note: Modeling reaction required for intercellular transport, gene unknown

1737. TAG (1-18:1, 2-18:1, 3-16:1) transport, ER membrane-lipid particle (r_3714)
   triglyceride (1-18:1, 2-18:1, 3-16:1) [endoplasmic reticulum membrane] ⇌ triglyceride (1-18:1, 2-18:1, 3-16:1) [lipid particle]
   Note: Modeling reaction required for intercellular transport, gene unknown

1738. TAG (1-18:1, 2-18:1, 3-18:0) transport, ER membrane-lipid particle (r_3715)
   triglyceride (1-18:1, 2-18:1, 3-18:0) [endoplasmic reticulum membrane] ⇌ triglyceride (1-18:1, 2-18:1, 3-18:0) [lipid particle]
   Note: Modeling reaction required for intercellular transport, gene unknown

1739. TAG (1-18:1, 2-18:1, 3-18:1) transport, ER membrane-lipid particle (r_3716)
   triglyceride (1-18:1, 2-18:1, 3-18:1) [endoplasmic reticulum membrane] ⇌ triglyceride (1-18:1, 2-18:1, 3-18:1) [lipid particle]
   Note: Modeling reaction required for intercellular transport, gene unknown

1740. ergosteryl palmitoleate transport, ER membrane-lipid particle (r_3721)
   ergosteryl palmitoleate [endoplasmic reticulum membrane] ⇌ ergosteryl palmitoleate [lipid particle]
   Note: Modeling reaction required for intercellular transport, gene unknown

1741. ergosteryl oleate transport, ER membrane-lipid particle (r_3722)
   ergosteryl oleate [endoplasmic reticulum membrane] ⇌ ergosteryl oleate [lipid particle]
   Note: Modeling reaction required for intercellular transport, gene unknown

1742. episteryl palmitoleate transport, ER membrane-lipid particle (r_3723)
   episteryl palmitoleate [endoplasmic reticulum membrane] ⇌ episteryl palmitoleate [lipid particle]
   Note: Modeling reaction required for intercellular transport, gene unknown

1743. episteryl ester hydrolase (16:1), lipid particle (r_3254), EC 3.1.1.13
   H2O + episteryl palmitoleate → H+ + palmitoleate + episterol  (lipid particle)
   Genes: Hanpo2_47173
   Evidence: PMID 16835446
   Note: Included by getModelFromHomology

1744. episteryl oleate transport, ER membrane-lipid particle (r_3724)
   episteryl oleate [endoplasmic reticulum membrane] ⇌ episteryl oleate [lipid particle]
   Note: Modeling reaction required for intercellular transport, gene unknown

1745. episteryl ester hydrolase (18:1), lipid particle (r_3255), EC 3.1.1.13
   H2O + episteryl oleate → H+ + oleate + episterol  (lipid particle)
   Genes: Hanpo2_47173
   Evidence: PMID 16835446
   Note: Included by getModelFromHomology

1746. fecosteryl palmitoleate transport, ER membrane-lipid particle (r_3725)
   fecosteryl palmitoleate [endoplasmic reticulum membrane] ⇌ fecosteryl palmitoleate [lipid particle]
   Note: Modeling reaction required for intercellular transport, gene unknown

1747. fecosteryl ester hydrolase (16:1), lipid particle (r_3256), EC 3.1.1.13
   H2O + fecosteryl palmitoleate → fecosterol + H+ + palmitoleate  (lipid particle)
   Genes: Hanpo2_47173
   Evidence: PMID 16835446
   Note: Included by getModelFromHomology

1748. fecosteryl oleate transport, ER membrane-lipid particle (r_3726)
   fecosteryl oleate [endoplasmic reticulum membrane] ⇌ fecosteryl oleate [lipid particle]
   Note: Modeling reaction required for intercellular transport, gene unknown

1749. fecosteryl ester hydrolase (18:1), lipid particle (r_3257), EC 3.1.1.13
   H2O + fecosteryl oleate → fecosterol + H+ + oleate  (lipid particle)
   Genes: Hanpo2_47173
   Evidence: PMID 16835446
   Note: Included by getModelFromHomology

1750. lanosteryl palmitoleate transport, ER membrane-lipid particle (r_3727)
   lanosteryl palmitoleate [endoplasmic reticulum membrane] ⇌ lanosteryl palmitoleate [lipid particle]
   Note: Modeling reaction required for intercellular transport, gene unknown

1751. lanosteryl ester hydrolase (16:1), lipid particle (r_3258), EC 3.1.1.13
   H2O + lanosteryl palmitoleate → H+ + palmitoleate + lanosterol  (lipid particle)
   Genes: Hanpo2_47173
   Evidence: PMID 16835446
   Note: Included by getModelFromHomology

1752. lanosteryl oleate transport, ER membrane-lipid particle (r_3728)
   lanosteryl oleate [endoplasmic reticulum membrane] ⇌ lanosteryl oleate [lipid particle]
   Note: Modeling reaction required for intercellular transport, gene unknown

1753. lanosteryl ester hydrolase (18:1), lipid particle (r_3259), EC 3.1.1.13
   H2O + lanosteryl oleate → H+ + oleate + lanosterol  (lipid particle)
   Genes: Hanpo2_47173
   Evidence: PMID 16835446
   Note: Included by getModelFromHomology

1754. zymosteryl palmitoleate transport, ER membrane-lipid particle (r_3729)
   zymosteryl palmitoleate [endoplasmic reticulum membrane] ⇌ zymosteryl palmitoleate [lipid particle]
   Note: Modeling reaction required for intercellular transport, gene unknown

1755. zymosteryl ester hydrolase (16:1), lipid particle (r_3260), EC 3.1.1.13
   H2O + zymosteryl palmitoleate → H+ + zymosterol + palmitoleate  (lipid particle)
   Genes: Hanpo2_47173
   Evidence: PMID 16835446
   Note: Included by getModelFromHomology

1756. zymosteryl oleate transport, ER membrane-lipid particle (r_3730)
   zymosteryl oleate [endoplasmic reticulum membrane] ⇌ zymosteryl oleate [lipid particle]
   Note: Modeling reaction required for intercellular transport, gene unknown

1757. zymosteryl ester hydrolase (18:1), lipid particle (r_3261), EC 3.1.1.13
   H2O + zymosteryl oleate → H+ + zymosterol + oleate  (lipid particle)
   Genes: Hanpo2_47173
   Evidence: PMID 16835446
   Note: Included by getModelFromHomology

1758. phosphatidylcholine (1-16:0, 2-16:1) transport, ER membrane-lipid particle (r_3731)
   phosphatidylcholine (1-16:0, 2-16:1) [endoplasmic reticulum membrane] ⇌ phosphatidylcholine (1-16:0, 2-16:1) [lipid particle]
   Note: Modeling reaction required for intercellular transport, gene unknown

1759. phosphatidylcholine (1-16:1, 2-16:1) transport, ER membrane-lipid particle (r_3732)
   phosphatidylcholine (1-16:1, 2-16:1) [endoplasmic reticulum membrane] ⇌ phosphatidylcholine (1-16:1, 2-16:1) [lipid particle]
   Note: Modeling reaction required for intercellular transport, gene unknown

1760. phosphatidylcholine (1-18:0, 2-16:1) transport, ER membrane-lipid particle (r_3733)
   phosphatidylcholine (1-18:0, 2-16:1) [endoplasmic reticulum membrane] ⇌ phosphatidylcholine (1-18:0, 2-16:1) [lipid particle]
   Note: Modeling reaction required for intercellular transport, gene unknown

1761. phosphatidylcholine (1-18:1, 2-16:1) transport, ER membrane-lipid particle (r_3734)
   phosphatidylcholine (1-18:1, 2-16:1) [endoplasmic reticulum membrane] ⇌ phosphatidylcholine (1-18:1, 2-16:1) [lipid particle]
   Note: Modeling reaction required for intercellular transport, gene unknown

1762. phosphatidylcholine (1-16:0, 2-18:1) transport, ER membrane-lipid particle (r_3735)
   phosphatidylcholine (1-16:0, 2-18:1) [endoplasmic reticulum membrane] ⇌ phosphatidylcholine (1-16:0, 2-18:1) [lipid particle]
   Note: Modeling reaction required for intercellular transport, gene unknown

1763. phosphatidylcholine (1-16:1, 2-18:1) transport, ER membrane-lipid particle (r_3736)
   phosphatidylcholine (1-16:1, 2-18:1) [endoplasmic reticulum membrane] ⇌ phosphatidylcholine (1-16:1, 2-18:1) [lipid particle]
   Note: Modeling reaction required for intercellular transport, gene unknown

1764. phosphatidylcholine (1-18:0, 2-18:1) transport, ER membrane-lipid particle (r_3737)
   phosphatidylcholine (1-18:0, 2-18:1) [endoplasmic reticulum membrane] ⇌ phosphatidylcholine (1-18:0, 2-18:1) [lipid particle]
   Note: Modeling reaction required for intercellular transport, gene unknown

1765. phosphatidylcholine (1-18:1, 2-18:1) transport, ER membrane-lipid particle (r_3738)
   phosphatidylcholine (1-18:1, 2-18:1) [endoplasmic reticulum membrane] ⇌ phosphatidylcholine (1-18:1, 2-18:1) [lipid particle]
   Note: Modeling reaction required for intercellular transport, gene unknown

1766. 1-acylglycerophosphocholine (16:1) transport, ER membrane-lipid particle (r_3748)
   1-acylglycerophosphocholine (16:1) [endoplasmic reticulum membrane] ⇌ 1-acylglycerophosphocholine (16:1) [lipid particle]
   Note: Modeling reaction required for intercellular transport, gene unknown

1767. 1-acylglycerophosphoethanolamine (16:1) transport, ER membrane-lipid particle (r_3752)
   1-acylglycerophosphoethanolamine (16:1) [endoplasmic reticulum membrane] ⇌ 1-acylglycerophosphoethanolamine (16:1) [lipid particle]
   Note: Modeling reaction required for intercellular transport, gene unknown

1768. phosphatidate (1-16:0, 2-18:1) transport, lipid particle-ER membrane (r_3755)
   phosphatidate (1-16:0, 2-18:1) [lipid particle] ⇌ phosphatidate (1-16:0, 2-18:1) [endoplasmic reticulum membrane]
   Note: Modeling reaction required for intercellular transport, gene unknown

1769. phosphatidate (1-16:0, 2-18:1) transport, ER membrane-mitochondrial membrane (r_3763)
   phosphatidate (1-16:0, 2-18:1) [endoplasmic reticulum membrane] ⇌ phosphatidate (1-16:0, 2-18:1) [mitochondrial membrane]
   Note: Modeling reaction required for intercellular transport, gene unknown

1770. phosphatidate (1-16:0, 2-18:1) transport, ER membrane-Golgi membrane (r_3801)
   phosphatidate (1-16:0, 2-18:1) [endoplasmic reticulum membrane] ⇌ phosphatidate (1-16:0, 2-18:1) [Golgi membrane]
   Note: Modeling reaction required for intercellular transport, gene unknown

1771. phosphatidate (1-16:0, 2-18:1) transport, ER membrane-vacuolar membrane (r_3833)
   phosphatidate (1-16:0, 2-18:1) [endoplasmic reticulum membrane] ⇌ phosphatidate (1-16:0, 2-18:1) [vacuolar membrane]
   Note: Modeling reaction required for intercellular transport, gene unknown

1772. phosphatidate (1-16:0, 2-18:1) transport, cell envelope-ER membrane (r_3907)
   phosphatidate (1-16:0, 2-18:1) [cell envelope] ⇌ phosphatidate (1-16:0, 2-18:1) [endoplasmic reticulum membrane]
   Note: Modeling reaction required for intercellular transport, gene unknown

1773. phosphatidate (1-16:1, 2-18:1) transport, lipid particle-ER membrane (r_3756)
   phosphatidate (1-16:1, 2-18:1) [lipid particle] ⇌ phosphatidate (1-16:1, 2-18:1) [endoplasmic reticulum membrane]
   Note: Modeling reaction required for intercellular transport, gene unknown

1774. phosphatidate (1-16:1, 2-18:1) transport, ER membrane-mitochondrial membrane (r_3764)
   phosphatidate (1-16:1, 2-18:1) [endoplasmic reticulum membrane] ⇌ phosphatidate (1-16:1, 2-18:1) [mitochondrial membrane]
   Note: Modeling reaction required for intercellular transport, gene unknown

1775. phosphatidate (1-16:1, 2-18:1) transport, ER membrane-Golgi membrane (r_3802)
   phosphatidate (1-16:1, 2-18:1) [endoplasmic reticulum membrane] ⇌ phosphatidate (1-16:1, 2-18:1) [Golgi membrane]
   Note: Modeling reaction required for intercellular transport, gene unknown

1776. phosphatidate (1-16:1, 2-18:1) transport, ER membrane-vacuolar membrane (r_3834)
   phosphatidate (1-16:1, 2-18:1) [endoplasmic reticulum membrane] ⇌ phosphatidate (1-16:1, 2-18:1) [vacuolar membrane]
   Note: Modeling reaction required for intercellular transport, gene unknown

1777. phosphatidate (1-16:1, 2-18:1) transport, cell envelope-ER membrane (r_3908)
   phosphatidate (1-16:1, 2-18:1) [cell envelope] ⇌ phosphatidate (1-16:1, 2-18:1) [endoplasmic reticulum membrane]
   Note: Modeling reaction required for intercellular transport, gene unknown

1778. phosphatidate (1-18:0, 2-18:1) transport, lipid particle-ER membrane (r_3757)
   phosphatidate (1-18:0, 2-18:1) [lipid particle] ⇌ phosphatidate (1-18:0, 2-18:1) [endoplasmic reticulum membrane]
   Note: Modeling reaction required for intercellular transport, gene unknown

1779. phosphatidate (1-18:0, 2-18:1) transport, ER membrane-Golgi membrane (r_3803)
   phosphatidate (1-18:0, 2-18:1) [endoplasmic reticulum membrane] ⇌ phosphatidate (1-18:0, 2-18:1) [Golgi membrane]
   Note: Modeling reaction required for intercellular transport, gene unknown

1780. phosphatidate (1-18:0, 2-18:1) transport, ER membrane-vacuolar membrane (r_3835)
   phosphatidate (1-18:0, 2-18:1) [endoplasmic reticulum membrane] ⇌ phosphatidate (1-18:0, 2-18:1) [vacuolar membrane]
   Note: Modeling reaction required for intercellular transport, gene unknown

1781. phosphatidate (1-18:0, 2-18:1) transport, cell envelope-ER membrane (r_3909)
   phosphatidate (1-18:0, 2-18:1) [cell envelope] ⇌ phosphatidate (1-18:0, 2-18:1) [endoplasmic reticulum membrane]
   Note: Modeling reaction required for intercellular transport, gene unknown

1782. phosphatidate (1-18:0, 2-18:1) transport, ER membrane-mitochondrial membrane (t_1215)
   phosphatidate (1-18:0, 2-18:1) [endoplasmic reticulum membrane] ⇌ phosphatidate (1-18:0, 2-18:1) [mitochondrial membrane]
   Note: Modeling reaction required for intercellular transport, gene unknown

1783. phosphatidate (1-18:1, 2-18:1) transport, lipid particle-ER membrane (r_3758)
   phosphatidate (1-18:1, 2-18:1) [lipid particle] ⇌ phosphatidate (1-18:1, 2-18:1) [endoplasmic reticulum membrane]
   Note: Modeling reaction required for intercellular transport, gene unknown

1784. phosphatidate (1-18:1, 2-18:1) transport, ER membrane-Golgi membrane (r_3804)
   phosphatidate (1-18:1, 2-18:1) [endoplasmic reticulum membrane] ⇌ phosphatidate (1-18:1, 2-18:1) [Golgi membrane]
   Note: Modeling reaction required for intercellular transport, gene unknown

1785. phosphatidate (1-18:1, 2-18:1) transport, ER membrane-vacuolar membrane (r_3836)
   phosphatidate (1-18:1, 2-18:1) [endoplasmic reticulum membrane] ⇌ phosphatidate (1-18:1, 2-18:1) [vacuolar membrane]
   Note: Modeling reaction required for intercellular transport, gene unknown

1786. phosphatidate (1-18:1, 2-18:1) transport, cell envelope-ER membrane (r_3910)
   phosphatidate (1-18:1, 2-18:1) [cell envelope] ⇌ phosphatidate (1-18:1, 2-18:1) [endoplasmic reticulum membrane]
   Note: Modeling reaction required for intercellular transport, gene unknown

1787. phosphatidate (1-18:1, 2-18:1) transport, ER membrane-mitochondrial membrane (t_1216)
   phosphatidate (1-18:1, 2-18:1) [endoplasmic reticulum membrane] ⇌ phosphatidate (1-18:1, 2-18:1) [mitochondrial membrane]
   Note: Modeling reaction required for intercellular transport, gene unknown

1788. phosphatidyl-L-serine (1-16:0, 2-16:1) transport, ER membrane-mitochondrial membrane (r_3765)
   phosphatidyl-L-serine (1-16:0, 2-16:1) [endoplasmic reticulum membrane] ⇌ phosphatidyl-L-serine (1-16:0, 2-16:1) [mitochondrial membrane]
   Note: Modeling reaction required for intercellular transport, gene unknown

1789. phosphatidyl-L-serine (1-16:1, 2-16:1) transport, ER membrane-mitochondrial membrane (r_3766)
   phosphatidyl-L-serine (1-16:1, 2-16:1) [endoplasmic reticulum membrane] ⇌ phosphatidyl-L-serine (1-16:1, 2-16:1) [mitochondrial membrane]
   Note: Modeling reaction required for intercellular transport, gene unknown

1790. phosphatidyl-L-serine (1-18:0, 2-16:1) transport, ER membrane-mitochondrial membrane (r_3767)
   phosphatidyl-L-serine (1-18:0, 2-16:1) [endoplasmic reticulum membrane] ⇌ phosphatidyl-L-serine (1-18:0, 2-16:1) [mitochondrial membrane]
   Note: Modeling reaction required for intercellular transport, gene unknown

1791. phosphatidyl-L-serine (1-18:1, 2-16:1) transport, ER membrane-mitochondrial membrane (r_3768)
   phosphatidyl-L-serine (1-18:1, 2-16:1) [endoplasmic reticulum membrane] ⇌ phosphatidyl-L-serine (1-18:1, 2-16:1) [mitochondrial membrane]
   Note: Modeling reaction required for intercellular transport, gene unknown

1792. phosphatidyl-L-serine (1-16:0, 2-18:1) transport, ER membrane-mitochondrial membrane (r_3769)
   phosphatidyl-L-serine (1-16:0, 2-18:1) [endoplasmic reticulum membrane] ⇌ phosphatidyl-L-serine (1-16:0, 2-18:1) [mitochondrial membrane]
   Note: Modeling reaction required for intercellular transport, gene unknown

1793. phosphatidyl-L-serine (1-16:1, 2-18:1) transport, ER membrane-mitochondrial membrane (r_3770)
   phosphatidyl-L-serine (1-16:1, 2-18:1) [endoplasmic reticulum membrane] ⇌ phosphatidyl-L-serine (1-16:1, 2-18:1) [mitochondrial membrane]
   Note: Modeling reaction required for intercellular transport, gene unknown

1794. phosphatidyl-L-serine (1-18:0, 2-18:1) transport, ER membrane-mitochondrial membrane (r_3771)
   phosphatidyl-L-serine (1-18:0, 2-18:1) [endoplasmic reticulum membrane] ⇌ phosphatidyl-L-serine (1-18:0, 2-18:1) [mitochondrial membrane]
   Note: Modeling reaction required for intercellular transport, gene unknown

1795. phosphatidyl-L-serine (1-18:1, 2-18:1) transport, ER membrane-mitochondrial membrane (r_3772)
   phosphatidyl-L-serine (1-18:1, 2-18:1) [endoplasmic reticulum membrane] ⇌ phosphatidyl-L-serine (1-18:1, 2-18:1) [mitochondrial membrane]
   Note: Modeling reaction required for intercellular transport, gene unknown

1796. phosphatidylethanolamine (1-16:0, 2-16:1) transport, mitochondrial membrane-ER membrane (r_3773)
   phosphatidylethanolamine (1-16:0, 2-16:1) [mitochondrial membrane] ⇌ phosphatidylethanolamine (1-16:0, 2-16:1) [endoplasmic reticulum membrane]
   Note: Modeling reaction required for intercellular transport, gene unknown

1797. phosphatidylethanolamine (1-16:0, 2-16:1) transport, ER membrane-lipid particle (r_3739)
   phosphatidylethanolamine (1-16:0, 2-16:1) [endoplasmic reticulum membrane] ⇌ phosphatidylethanolamine (1-16:0, 2-16:1) [lipid particle]
   Note: Modeling reaction required for intercellular transport, gene unknown

1798. phosphatidylethanolamine (1-16:0, 2-16:1) transport, Golgi membrane-ER membrane (r_3821)
   phosphatidylethanolamine (1-16:0, 2-16:1) [Golgi membrane] ⇌ phosphatidylethanolamine (1-16:0, 2-16:1) [endoplasmic reticulum membrane]
   Note: Modeling reaction required for intercellular transport, gene unknown

1799. phosphatidylethanolamine (1-16:0, 2-16:1) transport, vacuolar membrane-ER membrane (r_3853)
   phosphatidylethanolamine (1-16:0, 2-16:1) [vacuolar membrane] ⇌ phosphatidylethanolamine (1-16:0, 2-16:1) [endoplasmic reticulum membrane]
   Note: Modeling reaction required for intercellular transport, gene unknown

1800. phosphatidylethanolamine (1-16:0, 2-16:1) transport, ER membrane-cell envelope (r_3885)
   phosphatidylethanolamine (1-16:0, 2-16:1) [endoplasmic reticulum membrane] ⇌ phosphatidylethanolamine (1-16:0, 2-16:1) [cell envelope]
   Note: Modeling reaction required for intercellular transport, gene unknown

1801. phosphatidylethanolamine (1-16:1, 2-16:1) transport, mitochondrial membrane-ER membrane (r_3774)
   phosphatidylethanolamine (1-16:1, 2-16:1) [mitochondrial membrane] ⇌ phosphatidylethanolamine (1-16:1, 2-16:1) [endoplasmic reticulum membrane]
   Note: Modeling reaction required for intercellular transport, gene unknown

1802. phosphatidylethanolamine (1-16:1, 2-16:1) transport, ER membrane-lipid particle (r_3740)
   phosphatidylethanolamine (1-16:1, 2-16:1) [endoplasmic reticulum membrane] ⇌ phosphatidylethanolamine (1-16:1, 2-16:1) [lipid particle]
   Note: Modeling reaction required for intercellular transport, gene unknown

1803. phosphatidylethanolamine (1-16:1, 2-16:1) transport, Golgi membrane-ER membrane (r_3822)
   phosphatidylethanolamine (1-16:1, 2-16:1) [Golgi membrane] ⇌ phosphatidylethanolamine (1-16:1, 2-16:1) [endoplasmic reticulum membrane]
   Note: Modeling reaction required for intercellular transport, gene unknown

1804. phosphatidylethanolamine (1-16:1, 2-16:1) transport, vacuolar membrane-ER membrane (r_3854)
   phosphatidylethanolamine (1-16:1, 2-16:1) [vacuolar membrane] ⇌ phosphatidylethanolamine (1-16:1, 2-16:1) [endoplasmic reticulum membrane]
   Note: Modeling reaction required for intercellular transport, gene unknown

1805. phosphatidylethanolamine (1-16:1, 2-16:1) transport, ER membrane-cell envelope (r_3886)
   phosphatidylethanolamine (1-16:1, 2-16:1) [endoplasmic reticulum membrane] ⇌ phosphatidylethanolamine (1-16:1, 2-16:1) [cell envelope]
   Note: Modeling reaction required for intercellular transport, gene unknown

1806. phosphatidylethanolamine (1-18:0, 2-16:1) transport, mitochondrial membrane-ER membrane (r_3775)
   phosphatidylethanolamine (1-18:0, 2-16:1) [mitochondrial membrane] ⇌ phosphatidylethanolamine (1-18:0, 2-16:1) [endoplasmic reticulum membrane]
   Note: Modeling reaction required for intercellular transport, gene unknown

1807. phosphatidylethanolamine (1-18:0, 2-16:1) transport, ER membrane-lipid particle (r_3741)
   phosphatidylethanolamine (1-18:0, 2-16:1) [endoplasmic reticulum membrane] ⇌ phosphatidylethanolamine (1-18:0, 2-16:1) [lipid particle]
   Note: Modeling reaction required for intercellular transport, gene unknown

1808. phosphatidylethanolamine (1-18:0, 2-16:1) transport, Golgi membrane-ER membrane (r_3823)
   phosphatidylethanolamine (1-18:0, 2-16:1) [Golgi membrane] ⇌ phosphatidylethanolamine (1-18:0, 2-16:1) [endoplasmic reticulum membrane]
   Note: Modeling reaction required for intercellular transport, gene unknown

1809. phosphatidylethanolamine (1-18:0, 2-16:1) transport, vacuolar membrane-ER membrane (r_3855)
   phosphatidylethanolamine (1-18:0, 2-16:1) [vacuolar membrane] ⇌ phosphatidylethanolamine (1-18:0, 2-16:1) [endoplasmic reticulum membrane]
   Note: Modeling reaction required for intercellular transport, gene unknown

1810. phosphatidylethanolamine (1-18:0, 2-16:1) transport, ER membrane-cell envelope (r_3887)
   phosphatidylethanolamine (1-18:0, 2-16:1) [endoplasmic reticulum membrane] ⇌ phosphatidylethanolamine (1-18:0, 2-16:1) [cell envelope]
   Note: Modeling reaction required for intercellular transport, gene unknown

1811. phosphatidylethanolamine (1-18:1, 2-16:1) transport, mitochondrial membrane-ER membrane (r_3776)
   phosphatidylethanolamine (1-18:1, 2-16:1) [mitochondrial membrane] ⇌ phosphatidylethanolamine (1-18:1, 2-16:1) [endoplasmic reticulum membrane]
   Note: Modeling reaction required for intercellular transport, gene unknown

1812. phosphatidylethanolamine (1-18:1, 2-16:1) transport, ER membrane-lipid particle (r_3742)
   phosphatidylethanolamine (1-18:1, 2-16:1) [endoplasmic reticulum membrane] ⇌ phosphatidylethanolamine (1-18:1, 2-16:1) [lipid particle]
   Note: Modeling reaction required for intercellular transport, gene unknown

1813. phosphatidylethanolamine (1-18:1, 2-16:1) transport, Golgi membrane-ER membrane (r_3824)
   phosphatidylethanolamine (1-18:1, 2-16:1) [Golgi membrane] ⇌ phosphatidylethanolamine (1-18:1, 2-16:1) [endoplasmic reticulum membrane]
   Note: Modeling reaction required for intercellular transport, gene unknown

1814. phosphatidylethanolamine (1-18:1, 2-16:1) transport, vacuolar membrane-ER membrane (r_3856)
   phosphatidylethanolamine (1-18:1, 2-16:1) [vacuolar membrane] ⇌ phosphatidylethanolamine (1-18:1, 2-16:1) [endoplasmic reticulum membrane]
   Note: Modeling reaction required for intercellular transport, gene unknown

1815. phosphatidylethanolamine (1-18:1, 2-16:1) transport, ER membrane-cell envelope (r_3888)
   phosphatidylethanolamine (1-18:1, 2-16:1) [endoplasmic reticulum membrane] ⇌ phosphatidylethanolamine (1-18:1, 2-16:1) [cell envelope]
   Note: Modeling reaction required for intercellular transport, gene unknown

1816. phosphatidylethanolamine (1-16:0, 2-18:1) transport, mitochondrial membrane-ER membrane (r_3777)
   phosphatidylethanolamine (1-16:0, 2-18:1) [mitochondrial membrane] ⇌ phosphatidylethanolamine (1-16:0, 2-18:1) [endoplasmic reticulum membrane]
   Note: Modeling reaction required for intercellular transport, gene unknown

1817. phosphatidylethanolamine (1-16:0, 2-18:1) transport, ER membrane-lipid particle (r_3743)
   phosphatidylethanolamine (1-16:0, 2-18:1) [endoplasmic reticulum membrane] ⇌ phosphatidylethanolamine (1-16:0, 2-18:1) [lipid particle]
   Note: Modeling reaction required for intercellular transport, gene unknown

1818. phosphatidylethanolamine (1-16:0, 2-18:1) transport, Golgi membrane-ER membrane (r_3825)
   phosphatidylethanolamine (1-16:0, 2-18:1) [Golgi membrane] ⇌ phosphatidylethanolamine (1-16:0, 2-18:1) [endoplasmic reticulum membrane]
   Note: Modeling reaction required for intercellular transport, gene unknown

1819. phosphatidylethanolamine (1-16:0, 2-18:1) transport, vacuolar membrane-ER membrane (r_3857)
   phosphatidylethanolamine (1-16:0, 2-18:1) [vacuolar membrane] ⇌ phosphatidylethanolamine (1-16:0, 2-18:1) [endoplasmic reticulum membrane]
   Note: Modeling reaction required for intercellular transport, gene unknown

1820. phosphatidylethanolamine (1-16:0, 2-18:1) transport, ER membrane-cell envelope (r_3889)
   phosphatidylethanolamine (1-16:0, 2-18:1) [endoplasmic reticulum membrane] ⇌ phosphatidylethanolamine (1-16:0, 2-18:1) [cell envelope]
   Note: Modeling reaction required for intercellular transport, gene unknown

1821. phosphatidylethanolamine (1-16:1, 2-18:1) transport, mitochondrial membrane-ER membrane (r_3778)
   phosphatidylethanolamine (1-16:1, 2-18:1) [mitochondrial membrane] ⇌ phosphatidylethanolamine (1-16:1, 2-18:1) [endoplasmic reticulum membrane]
   Note: Modeling reaction required for intercellular transport, gene unknown

1822. phosphatidylethanolamine (1-16:1, 2-18:1) transport, ER membrane-lipid particle (r_3744)
   phosphatidylethanolamine (1-16:1, 2-18:1) [endoplasmic reticulum membrane] ⇌ phosphatidylethanolamine (1-16:1, 2-18:1) [lipid particle]
   Note: Modeling reaction required for intercellular transport, gene unknown

1823. phosphatidylethanolamine (1-16:1, 2-18:1) transport, Golgi membrane-ER membrane (r_3826)
   phosphatidylethanolamine (1-16:1, 2-18:1) [Golgi membrane] ⇌ phosphatidylethanolamine (1-16:1, 2-18:1) [endoplasmic reticulum membrane]
   Note: Modeling reaction required for intercellular transport, gene unknown

1824. phosphatidylethanolamine (1-16:1, 2-18:1) transport, vacuolar membrane-ER membrane (r_3858)
   phosphatidylethanolamine (1-16:1, 2-18:1) [vacuolar membrane] ⇌ phosphatidylethanolamine (1-16:1, 2-18:1) [endoplasmic reticulum membrane]
   Note: Modeling reaction required for intercellular transport, gene unknown

1825. phosphatidylethanolamine (1-16:1, 2-18:1) transport, ER membrane-cell envelope (r_3890)
   phosphatidylethanolamine (1-16:1, 2-18:1) [endoplasmic reticulum membrane] ⇌ phosphatidylethanolamine (1-16:1, 2-18:1) [cell envelope]
   Note: Modeling reaction required for intercellular transport, gene unknown

1826. phosphatidylethanolamine (1-18:0, 2-18:1) transport, mitochondrial membrane-ER membrane (r_3779)
   phosphatidylethanolamine (1-18:0, 2-18:1) [mitochondrial membrane] ⇌ phosphatidylethanolamine (1-18:0, 2-18:1) [endoplasmic reticulum membrane]
   Note: Modeling reaction required for intercellular transport, gene unknown

1827. phosphatidylethanolamine (1-18:0, 2-18:1) transport, ER membrane-lipid particle (r_3745)
   phosphatidylethanolamine (1-18:0, 2-18:1) [endoplasmic reticulum membrane] ⇌ phosphatidylethanolamine (1-18:0, 2-18:1) [lipid particle]
   Note: Modeling reaction required for intercellular transport, gene unknown

1828. phosphatidylethanolamine (1-18:0, 2-18:1) transport, Golgi membrane-ER membrane (r_3827)
   phosphatidylethanolamine (1-18:0, 2-18:1) [Golgi membrane] ⇌ phosphatidylethanolamine (1-18:0, 2-18:1) [endoplasmic reticulum membrane]
   Note: Modeling reaction required for intercellular transport, gene unknown

1829. phosphatidylethanolamine (1-18:0, 2-18:1) transport, vacuolar membrane-ER membrane (r_3859)
   phosphatidylethanolamine (1-18:0, 2-18:1) [vacuolar membrane] ⇌ phosphatidylethanolamine (1-18:0, 2-18:1) [endoplasmic reticulum membrane]
   Note: Modeling reaction required for intercellular transport, gene unknown

1830. phosphatidylethanolamine (1-18:0, 2-18:1) transport, ER membrane-cell envelope (r_3891)
   phosphatidylethanolamine (1-18:0, 2-18:1) [endoplasmic reticulum membrane] ⇌ phosphatidylethanolamine (1-18:0, 2-18:1) [cell envelope]
   Note: Modeling reaction required for intercellular transport, gene unknown

1831. phosphatidylethanolamine (1-18:1, 2-18:1) transport, mitochondrial membrane-ER membrane (r_3780)
   phosphatidylethanolamine (1-18:1, 2-18:1) [mitochondrial membrane] ⇌ phosphatidylethanolamine (1-18:1, 2-18:1) [endoplasmic reticulum membrane]
   Note: Modeling reaction required for intercellular transport, gene unknown

1832. phosphatidylethanolamine (1-18:1, 2-18:1) transport, ER membrane-lipid particle (r_3746)
   phosphatidylethanolamine (1-18:1, 2-18:1) [endoplasmic reticulum membrane] ⇌ phosphatidylethanolamine (1-18:1, 2-18:1) [lipid particle]
   Note: Modeling reaction required for intercellular transport, gene unknown

1833. phosphatidylethanolamine (1-18:1, 2-18:1) transport, Golgi membrane-ER membrane (r_3828)
   phosphatidylethanolamine (1-18:1, 2-18:1) [Golgi membrane] ⇌ phosphatidylethanolamine (1-18:1, 2-18:1) [endoplasmic reticulum membrane]
   Note: Modeling reaction required for intercellular transport, gene unknown

1834. phosphatidylethanolamine (1-18:1, 2-18:1) transport, vacuolar membrane-ER membrane (r_3860)
   phosphatidylethanolamine (1-18:1, 2-18:1) [vacuolar membrane] ⇌ phosphatidylethanolamine (1-18:1, 2-18:1) [endoplasmic reticulum membrane]
   Note: Modeling reaction required for intercellular transport, gene unknown

1835. phosphatidylethanolamine (1-18:1, 2-18:1) transport, ER membrane-cell envelope (r_3892)
   phosphatidylethanolamine (1-18:1, 2-18:1) [endoplasmic reticulum membrane] ⇌ phosphatidylethanolamine (1-18:1, 2-18:1) [cell envelope]
   Note: Modeling reaction required for intercellular transport, gene unknown

1836. phosphatidylcholine (1-16:0, 2-16:1) transport, ER membrane-mitochondrial membrane (r_3781)
   phosphatidylcholine (1-16:0, 2-16:1) [endoplasmic reticulum membrane] ⇌ phosphatidylcholine (1-16:0, 2-16:1) [mitochondrial membrane]
   Note: Modeling reaction required for intercellular transport, gene unknown

1837. phosphatidylcholine (1-16:1, 2-16:1) transport, ER membrane-mitochondrial membrane (r_3782)
   phosphatidylcholine (1-16:1, 2-16:1) [endoplasmic reticulum membrane] ⇌ phosphatidylcholine (1-16:1, 2-16:1) [mitochondrial membrane]
   Note: Modeling reaction required for intercellular transport, gene unknown

1838. phosphatidylcholine (1-18:0, 2-16:1) transport, ER membrane-mitochondrial membrane (r_3783)
   phosphatidylcholine (1-18:0, 2-16:1) [endoplasmic reticulum membrane] ⇌ phosphatidylcholine (1-18:0, 2-16:1) [mitochondrial membrane]
   Note: Modeling reaction required for intercellular transport, gene unknown

1839. phosphatidylcholine (1-18:1, 2-16:1) transport, ER membrane-mitochondrial membrane (r_3784)
   phosphatidylcholine (1-18:1, 2-16:1) [endoplasmic reticulum membrane] ⇌ phosphatidylcholine (1-18:1, 2-16:1) [mitochondrial membrane]
   Note: Modeling reaction required for intercellular transport, gene unknown

1840. phosphatidylcholine (1-16:0, 2-18:1) transport, ER membrane-mitochondrial membrane (r_3785)
   phosphatidylcholine (1-16:0, 2-18:1) [endoplasmic reticulum membrane] ⇌ phosphatidylcholine (1-16:0, 2-18:1) [mitochondrial membrane]
   Note: Modeling reaction required for intercellular transport, gene unknown

1841. phosphatidylcholine (1-16:1, 2-18:1) transport, ER membrane-mitochondrial membrane (r_3786)
   phosphatidylcholine (1-16:1, 2-18:1) [endoplasmic reticulum membrane] ⇌ phosphatidylcholine (1-16:1, 2-18:1) [mitochondrial membrane]
   Note: Modeling reaction required for intercellular transport, gene unknown

1842. phosphatidylcholine (1-18:0, 2-18:1) transport, ER membrane-mitochondrial membrane (r_3787)
   phosphatidylcholine (1-18:0, 2-18:1) [endoplasmic reticulum membrane] ⇌ phosphatidylcholine (1-18:0, 2-18:1) [mitochondrial membrane]
   Note: Modeling reaction required for intercellular transport, gene unknown

1843. phosphatidylcholine (1-18:1, 2-18:1) transport, ER membrane-mitochondrial membrane (r_3788)
   phosphatidylcholine (1-18:1, 2-18:1) [endoplasmic reticulum membrane] ⇌ phosphatidylcholine (1-18:1, 2-18:1) [mitochondrial membrane]
   Note: Modeling reaction required for intercellular transport, gene unknown

1844. phosphatidyl-L-serine (1-16:0, 2-16:1) transport, ER membrane-Golgi membrane (r_3813)
   phosphatidyl-L-serine (1-16:0, 2-16:1) [endoplasmic reticulum membrane] ⇌ phosphatidyl-L-serine (1-16:0, 2-16:1) [Golgi membrane]
   Note: Modeling reaction required for intercellular transport, gene unknown

1845. phosphatidyl-L-serine (1-16:1, 2-16:1) transport, ER membrane-Golgi membrane (r_3814)
   phosphatidyl-L-serine (1-16:1, 2-16:1) [endoplasmic reticulum membrane] ⇌ phosphatidyl-L-serine (1-16:1, 2-16:1) [Golgi membrane]
   Note: Modeling reaction required for intercellular transport, gene unknown

1846. phosphatidyl-L-serine (1-18:0, 2-16:1) transport, ER membrane-Golgi membrane (r_3815)
   phosphatidyl-L-serine (1-18:0, 2-16:1) [endoplasmic reticulum membrane] ⇌ phosphatidyl-L-serine (1-18:0, 2-16:1) [Golgi membrane]
   Note: Modeling reaction required for intercellular transport, gene unknown

1847. phosphatidyl-L-serine (1-18:1, 2-16:1) transport, ER membrane-Golgi membrane (r_3816)
   phosphatidyl-L-serine (1-18:1, 2-16:1) [endoplasmic reticulum membrane] ⇌ phosphatidyl-L-serine (1-18:1, 2-16:1) [Golgi membrane]
   Note: Modeling reaction required for intercellular transport, gene unknown

1848. phosphatidyl-L-serine (1-16:0, 2-18:1) transport, ER membrane-Golgi membrane (r_3817)
   phosphatidyl-L-serine (1-16:0, 2-18:1) [endoplasmic reticulum membrane] ⇌ phosphatidyl-L-serine (1-16:0, 2-18:1) [Golgi membrane]
   Note: Modeling reaction required for intercellular transport, gene unknown

1849. phosphatidyl-L-serine (1-16:1, 2-18:1) transport, ER membrane-Golgi membrane (r_3818)
   phosphatidyl-L-serine (1-16:1, 2-18:1) [endoplasmic reticulum membrane] ⇌ phosphatidyl-L-serine (1-16:1, 2-18:1) [Golgi membrane]
   Note: Modeling reaction required for intercellular transport, gene unknown

1850. phosphatidyl-L-serine (1-18:0, 2-18:1) transport, ER membrane-Golgi membrane (r_3819)
   phosphatidyl-L-serine (1-18:0, 2-18:1) [endoplasmic reticulum membrane] ⇌ phosphatidyl-L-serine (1-18:0, 2-18:1) [Golgi membrane]
   Note: Modeling reaction required for intercellular transport, gene unknown

1851. phosphatidyl-L-serine (1-18:1, 2-18:1) transport, ER membrane-Golgi membrane (r_3820)
   phosphatidyl-L-serine (1-18:1, 2-18:1) [endoplasmic reticulum membrane] ⇌ phosphatidyl-L-serine (1-18:1, 2-18:1) [Golgi membrane]
   Note: Modeling reaction required for intercellular transport, gene unknown

1852. phosphatidyl-L-serine (1-16:0, 2-16:1) transport, ER membrane-vacuolar membrane (r_3845)
   phosphatidyl-L-serine (1-16:0, 2-16:1) [endoplasmic reticulum membrane] ⇌ phosphatidyl-L-serine (1-16:0, 2-16:1) [vacuolar membrane]
   Note: Modeling reaction required for intercellular transport, gene unknown

1853. phosphatidyl-L-serine (1-16:1, 2-16:1) transport, ER membrane-vacuolar membrane (r_3846)
   phosphatidyl-L-serine (1-16:1, 2-16:1) [endoplasmic reticulum membrane] ⇌ phosphatidyl-L-serine (1-16:1, 2-16:1) [vacuolar membrane]
   Note: Modeling reaction required for intercellular transport, gene unknown